A KEGG organism pathway
Organism: Arcobacter iocasae (Prokaryotes > Bacteria > Campylobacterota > Arcobacter)
Genes are placed on KEGG's reference pathway by orthology. The organism may not use every step.
Only part of this genome's gene assignments is listed here.

## Interactions and regulation (reference wiring, genes placed by orthology)
- Key: -> activation, -| inhibition, => induced expression, =| repressed expression, --- binding, -+- dissociation, ..> indirect effect, -/- lost interaction, ... state change.
- LXN10_06935 [mcp] -> cheB (phosphorylation)
- cheB -| LXN10_06935 [mcp] (demethylation)

## Genes
- LXN10_06575: hypothetical protein [K00404; EC 7.1.1.9]
- ccoO (LXN10_06190): cytochrome c oxidase cbb3-type subunit II [K00405]
- ccoO (LXN10_08870): cytochrome c oxidase cbb3-type subunit II [K00405]
- LXN10_09110: Rieske 2Fe-2S domain-containing protein [K00411; EC 7.1.1.8]
- cydB (LXN10_09825): cytochrome bd ubiquinol oxidase subunit II [K00426; EC 7.1.1.7]
- LXN10_04280: acetyl-CoA C-acetyltransferase [K00626; EC 2.3.1.9]
- wecB (LXN10_03435): UDP-N-acetylglucosamine 2-epimerase (non-hydrolysing) [K01791; EC 5.1.3.14]
- glnA (LXN10_03810): glutamine synthetase [K01915; EC 6.3.1.2]
- pstS (LXN10_11535): phosphate transport system substrate-binding protein [K02040]
- dnaA (LXN10_06705): chromosomal replication initiator protein [K02313]
- LXN10_05420: hypothetical protein [K02406]
- LXN10_06935: methyl-accepting chemotaxis protein [K03406]
- cheB (LXN10_15110): two-component system, chemotaxis family, protein-glutamate methylesterase/glutaminase [K03412; EC 3.1.1.61, 3.5.1.44]
- LXN10_13040: cytochrome b/b6 domain-containing protein [K03620]
- msrP (LXN10_10580): methionine sulfoxide reductase catalytic subunit [K07147; EC 1.8.-.-]
- dctP (LXN10_07250): TRAP transporter substrate-binding protein DctP [K11688]

Name of this pathway: Two-component system - Arcobacter iocasae
KEGG pathway aie02020
Class: Environmental Information Processing > Signal transduction
